Butanoate metabolism in Enterobacter kobei
Subsystem of EMBL GEMs Enterobacter kobei, a genome-scale metabolic model of Enterobacter kobei. It holds 4 reactions and 4 genes.
The model file names no subsystems; reactions are grouped by the subsystem or pathway that their identifiers have in BiGG, VMH, KEGG or MetaCyc, so a group may be only a fragment of its pathway.

- NAD+ + R R 2 3 Butanediol <=> H+ + NADH + R Acetoin in the cytosol. R R  butanediol dehydrogenase (EC 1.1.1.4), encoded by WP_088219850.1.
- NAD+ + R Acetoin => H+ + NADH + Diacetyl in the cytosol. Acetoin dehydrogenase (EC 1.1.1.303), encoded by WP_088220705.1.
- NADP+ + R Acetoin => H+ + NADPH + Diacetyl in the cytosol. Acetoin dehydrogenase, encoded by WP_088220705.1.
- CO2 + H2O <=> H+ + Bicarbonate in the cytosol. HCO3 equilibration reaction (EC 4.2.1.1), encoded by WP_088220843.1 or WP_088221628.1 (can also be spontaneous).

Genes: WP_088220705.1, WP_088219850.1, WP_088220843.1, WP_088221628.1